# Protein homeostasis > proteolysis > metallopeptidase activities > M16 families

Organism: Schrenkiella parvula
Source: MapMan bin assignment (PLAZA 5.0)

Protein homeostasis > proteolysis > metallopeptidase activities > M16 families > peptidase (PQQL-like) (1):
Sp6g18480

Protein homeostasis > proteolysis > metallopeptidase activities > M16 families > peptidase (Nardilysin-like) (3):
Sp1g05610, Sp4g24050, Sp5g05130

Identifier: 19.4.5.4
Parent bin: Protein homeostasis > proteolysis > metallopeptidase activities
Child terms with annotated genes: Protein homeostasis > proteolysis > metallopeptidase activities > M16 families > peptidase (PQQL-like) (1); Protein homeostasis > proteolysis > metallopeptidase activities > M16 families > peptidase (Nardilysin-like) (3)
